Organism: Humulus lupulus
Source: HopCyc enzyme list, placed on PMN pathways by enzyme name (computationally predicted pathway/genome database)

Reactions in order:
1. starch + n ATP + n H2O => a 6-phosphogluco-amylopectin + n AMP + n phosphate (EC 2.7.9.4)
   no enzyme is linked to this step in the database
2. a 6-phosphogluco-amylopectin + n ATP + n H2O => a 6-phosphogluco-3-phosphogluco-amylopectin + n AMP + n phosphate (EC 2.7.9.5)
   enzyme: 6-phosphoglucan starch, water dikinase, encoded by 001746F.G7
3. a 6-phosphogluco-3-phosphogluco-amylopectin + n H2O => an exposed unphosphorylated, unbranched malto-oligosaccharide tail on amylopectin + n phosphate (EC 3.1.3)
   enzyme: 6-phosophogluco-3-phosphogluco-starch phosphatase, encoded by 001991F.G4, 000569F.G47, 000004F.G128
4. a 6-phosphogluco-amylopectin + n H2O => an exposed unphosphorylated, unbranched malto-oligosaccharide tail on amylopectin + n phosphate (EC 3.1.3)
   enzyme: 6-phosophogluco-starch phosphatase, encoded by 001991F.G4, 000569F.G47, 000004F.G128
   follows step 1
5. an exposed unphosphorylated, unbranched malto-oligosaccharide tail on amylopectin + n H2O => maltose + an exposed unphosphorylated, (α-1,6)-branched malto-oligosaccharide tail on amylopectin (EC 3.2.1.2)
   no enzyme is linked to this step in the database
   follows step 3
6. an exposed unphosphorylated, (α-1,6)-branched malto-oligosaccharide tail on amylopectin + n H2O => amylopectin + n linear malto-oligosaccharide (EC 3.2.1.68)
   no enzyme is linked to this step in the database
   follows step 7
7. a linear malto-oligosaccharide + H2O => a linear malto-oligosaccharide + maltose (EC 3.2.1.2)
   no enzyme is linked to this step in the database
8. a glucan + maltotriose <=> a glucan + D-glucopyranose (EC 2.4.1.25)
   no enzyme is linked to this step in the database
9. an exposed unphosphorylated, unbranched malto-oligosaccharide tail on amylopectin + n H2O => amylopectin + maltose (EC 3.2.1.2)
   no enzyme is linked to this step in the database
   follows step 3, 4

Genes (4): 001746F.G7, 001991F.G4, 000569F.G47, 000004F.G128

This is the pathway starch degradation II

Identifier: PWY-6724
Synonyms: starch mobilization in chloroplast stroma; transitory starch degradation in chloroplast stroma; starch degradation in chloroplast stroma
Pathway class: Starch Degradation
Linked pathways: starch -> starch biosynthesis; D-GLUCOSE -> to cytosol -> sucrose biosynthesis I (from photosynthesis)
Evidence in the reference record: computational, experimental
References: PMID 12508068, 10907795, 15286293, 20443193, 11468361, 9750347, 9761796, 11359613, 12508060, 10652124, 20192737, 17631522, 20018599, 19141707

Summary (from the reference record of this pathway):
General Background Plants accumulate and mobilize starch in both photosynthetic tissue (leaves) and non-photosynthetic storage tissues (such as tuber and seed endosperm). In leaves, starch is synthesized during the light period and is degraded during the dark period. In storage tissues, starch is degraded during tuber sprouting and seed germinating. Except for seed endosperm where starch degradation occurs in an acellular tissue, starch degradation generally occurs in the plastids (chloroplast of leaves and amyloplast of tubers) where starch accumulates. Isoforms of the starch degradation enzymes are also found and in many cases abundant in extra-plastidic subcellular locations in leaves and tubers. Their physiological functions are not well understood [PMID 20192737]. About This Pathway In leaves, starch biosynthesis leads to the formation of granules in the chloroplast stroma during the light period and the granules are degraded during the dark period. The starch granules have very complex structures. Starch is composed of two different polyglucan chains, amylopectins and α-amyloses. The amylopectin chains form double helices that are tightly packed in layers of crystalline lamellae. Starch degradation must proceed from the outside of these granules and requires the disruption of the tight association between amylopectin chains [PMID 20192737]. Recent work has helped to reveal multiple enzymes that are involved in making the exterior polyglucan chains on the starch polymers more accessible to hydrolytic degradation. Notably, in Arabidopsis two enzymes, glucan, water dikinase (GWD) [PMID 16914145, 17666166] and phosphoglucan, water dikinase (PWD) [PMID 15686522, 15618411] sequentially catalyze the addition of phosphate to the C6 and then the C3 residues of glucosyl residues in the amylopectin chains to move them from an insoluble to a soluble state [PMID 19325165, 20192737]. The SEX4 glucan phosphatase can help to make these soluble chains better substrates for the hydrolytic activity of β-amylases by removing the phosphates residues [PMID 20192737]. β-amylases such as BAM3 remove maltose units from the α-1,4-linked unbranched chains of the amylopectin. Maltose is then transported out of the chloroplast for inclusion in various cytosolic sugar metabolism pathways. As BAM3 and other chloroplastic β-amylases release maltose from the exposed chains, they eventually encounter branch points introduced by α-1,6-linked glucosyl residues. Glucoses linked in this manner are not substrates for β-amylases so these enzymes cannot act on the exposed chains again until a debranching enzyme, such as isoamylase 3 (ISA3) removes the α-1,6 linkages. Chloroplastic β-amylases can then continue to release maltose units for export. Malto-oligosaccharide chains containing fewer than four glucosyl residues can be acted on by DPE1 or other chloroplastic disproportionating enzymes to release glucose. This glucose is also be transported to the cytosol for use in sugar metabolism [PMID 20192737]. Though it is not depicted in this pathway, Chloroplastic β-amylases enzymes also likey act on any α-1,4-linked-malto-oligosaccharide chains that are free in the stroma that contain at least four glucose residues [PMID 20192737]. In some species, including Chlamydomonas reinhardtii [PMID 17018036]and Oryza sativa (rice) [PMID 18621947], the malto-oligosaccharides may also be broken down to α-D-glucose 1-phosphate by malto-oligosaccharide phosphorylase enzymes (see reaction). Although a chloroplastic enzyme with this activity can be found in Arabidopsis (PHS1), there is no evidence that it actually participates in starch degradation in that species [PMID 15173560]. In general, the potential in planta role of these enzymes in starch degradation remains a matter of on-going debate and investigation [PMID 20192737].
